Nitrate reduction (assimilation) in Fusarium venenatum

Class: Nitrogen metabolism. Proteins placed by automatic annotation (unreviewed entries).

Member: nitrite reductase [NAD(P)H] (EC 1.7.1.4); nitrite reductase (NADH) (EC 1.7.1.15). Genes: A0A2L2TMS5
  NH4(+) + 3 NAD(+) + 2 H2O = nitrite + 3 NADH + 5 H(+) [RHEA:24628]
  NH4(+) + 3 NADP(+) + 2 H2O = nitrite + 3 NADPH + 5 H(+) [RHEA:24632]
